CTP biosynthesis via salvage pathway in Panurus biarmicus

Class: Pyrimidine metabolism. Proteins placed by automatic annotation (unreviewed entries).

Sub-pathway: CTP from cytidine
Step 1 of 3: uridine/cytidine kinase (EC 2.7.1.48). Genes: Uckl1_0 (PANBIA_R10981, A0A7K6M3A2)
  uridine + ATP = UMP + ADP + H(+) [RHEA:16825]
  cytidine + ATP = CMP + ADP + H(+) [RHEA:24674]
Step 1 of 3: uridine/cytidine kinase (EC 2.7.1.48). Genes: Uck2 (PANBIA_R04216, A0A7K6LZ96), Uck1 (PANBIA_R08610, A0A7K6M3S4)
  cytidine + ATP = CMP + ADP + H(+) [RHEA:24674]
  uridine + ATP = UMP + ADP + H(+) [RHEA:16825]
